Organism: Lupinus albus
Source: MapMan bin assignment (PLAZA 5.0)

NACK-PQR signalling pathway (19):
Lalb_Chr01g0004031, Lalb_Chr01g0004081, Lalb_Chr02g0148221, Lalb_Chr03g0027021, Lalb_Chr03g0027051, Lalb_Chr04g0260721, Lalb_Chr05g0218811, Lalb_Chr05g0224561, Lalb_Chr07g0181401, Lalb_Chr08g0232441, Lalb_Chr09g0328031, Lalb_Chr10g0096731, Lalb_Chr12g0199941, Lalb_Chr16g0384351, Lalb_Chr17g0339171, Lalb_Chr18g0045651, Lalb_Chr19g0137511, Lalb_Chr22g0352491, Lalb_Chr24g0397921

Katanin ATP-dependent microtubule severing complex (7):
Lalb_Chr04g0259101, Lalb_Chr10g0094661, Lalb_Chr14g0373581, Lalb_Chr18g0059851, Lalb_Chr20g0122131, Lalb_Chr22g0351121, Lalb_Chr24g0395701

MapMan bin: Cell cycle organisation > cytokinesis > phragmoplast disassembly
Identifier: 13.4.4
Parent bin: Cell cycle organisation > cytokinesis
Child terms with annotated genes: Cell cycle organisation > cytokinesis > phragmoplast disassembly > NACK-PQR signalling pathway (19); Cell cycle organisation > cytokinesis > phragmoplast disassembly > Katanin ATP-dependent microtubule severing complex (7)
